# Tpgs2
Organism: Rattus norvegicus (translated from human by orthology)
Evidence: text mining, prediction, high-throughput screens or automatic expansion of pathway diagrams; not curated as such by hand
Identifier: Q6AXS8
Protein name: Tubulin polyglutamylase complex subunit 2

Text-mined or predicted regulation:
1. Transcription factors without a cited paper, each regulates transcription of Tpgs2: A0A8I5ZMQ8, Ets1, Prdm14 [PAZAR, DoRothEA confidence D]